[NiFe] hydrogenase maturation in Promineifilum breve (SeqCode)

Class: Protein modification. Proteins placed by automatic annotation (unreviewed entries).

Member. Genes: hypF (CFX0092_A1087, A0A160T2Z8)
  C-terminal L-cysteinyl-[HypE protein] + carbamoyl phosphate + ATP + H2O = C-terminal S-carboxamide-L-cysteinyl-[HypE protein] + AMP + phosphate + diphosphate + H(+) [RHEA:55636]
